# Nucleotide excision repair - Clostridium cadaveris
KEGG pathway ccaa03420
Organism: Clostridium cadaveris (Prokaryotes > Bacteria > Clostridia > Clostridium)
Genes are placed on KEGG's reference pathway by orthology. The organism may not use every step.
Class: Genetic Information Processing > Replication and repair

Genes
- mfd (KQH81_16000): transcription-repair coupling factor [K03723; EC 5.6.2.4]
- uvrA (KQH81_03060): excinuclease ABC subunit UvrA [K03701]
- uvrB (KQH81_03035): excinuclease ABC subunit UvrB [K03702]
- uvrC (KQH81_03080): excinuclease ABC subunit UvrC [K03703]
- KQH81_04185: AAA family ATPase [K03657; EC 5.6.2.4]
- KQH81_11660: UvrD-helicase domain-containing protein [K03657; EC 5.6.2.4]
- KQH81_11750: ATP-dependent helicase [K03657; EC 5.6.2.4]
- KQH81_12165: UvrD-helicase domain-containing protein [K03657; EC 5.6.2.4]
- pcrA (KQH81_13955): DNA helicase PcrA [K03657; EC 5.6.2.4]
- polA (KQH81_11395): DNA polymerase I [K02335; EC 2.7.7.7]
- ligA (KQH81_13950): NAD-dependent DNA ligase LigA [K01972; EC 6.5.1.2]
- KQH81_01015: ATP-dependent DNA helicase [K10844; EC 5.6.2.3]
